L-threonine biosynthesis in Amycolatopsis acidiphila

Class: Amino-acid biosynthesis. Proteins placed by automatic annotation (unreviewed entries).

Sub-pathway: L-threonine from L-aspartate
Step 1 of 5: aspartate kinase (EC 2.7.2.4). Genes: FNH06_36220 (A0A557ZTT9)
  L-aspartate + ATP = 4-phospho-L-aspartate + ADP [RHEA:23776]
Step 2 of 5: aspartate-semialdehyde dehydrogenase (EC 1.2.1.11). Genes: asd (FNH06_36225, A0A557ZTQ7)
  L-aspartate 4-semialdehyde + phosphate + NADP(+) = 4-phospho-L-aspartate + NADPH + H(+) [RHEA:24284]
Step 3 of 5: homoserine dehydrogenase (EC 1.1.1.3). Genes: FNH06_18695 (A0A558A9X6)
  L-homoserine + NAD(+) = L-aspartate 4-semialdehyde + NADH + H(+) [RHEA:15757]
  L-homoserine + NADP(+) = L-aspartate 4-semialdehyde + NADPH + H(+) [RHEA:15761]
Step 4 of 5: homoserine kinase (EC 2.7.1.39). Genes: thrB (FNH06_18685, A0A558A9X1)
  L-homoserine + ATP = O-phospho-L-homoserine + ADP + H(+) [RHEA:13985]
Step 5 of 5: threonine synthase (EC 4.2.3.1). Genes: FNH06_18690 (A0A558A9W5)
  O-phospho-L-homoserine + H2O = L-threonine + phosphate [RHEA:10840]
